EMBL GEMs Paenirhodobacter enshiensis DW2 9: Transport, Outer Membrane
Organism: Paenirhodobacter enshiensis DW2 9
20 reactions and 8 genes.
The model file names no subsystems; reactions are grouped by the subsystem or pathway that their identifiers have in BiGG, VMH, KEGG or MetaCyc, so a group may be only a fragment of its pathway.

- 2-Dehydro-D-gluconate [extracellular space] <=> 2-Dehydro-D-gluconate [periplasm]. Ketogluconate transport via diffusion  extracellular to periplasm, no gene assigned.
- 3,4-Dihydroxy-trans-cinnamate [extracellular space] <=> 3,4-Dihydroxy-trans-cinnamate [periplasm]. DHCINM transport via diffusion  extracellular to periplasm, no gene assigned.
- 4-Hydroxybenzaldehyde [extracellular space] <=> 4-Hydroxybenzaldehyde [periplasm]. 4-hydroxybenzaldehyde transport via diffusion (extracellular to periplasm), encoded by WP_051909803.1.
- Adenosine [extracellular space] <=> Adenosine [periplasm]. Adenosine transport via diffusion (extracellular to periplasm), no gene assigned.
- Arsenate [extracellular space] <=> Arsenate [periplasm]. Arsenate transporter (extracellular to periplasm), encoded by WP_051909803.1.
- Benzoate [extracellular space] <=> Benzoate [periplasm]. Benzoate transport via diffusion (extracellular to periplasm), encoded by WP_051909803.1.
- Catechol [extracellular space] <=> Catechol [periplasm]. Catechol transport via diffusion  extracellular to periplasm, no gene assigned.
- Chromate [extracellular space] <=> Chromate [periplasm]. Cromate transport via diffusion (extracellular to periplasm), encoded by WP_051909803.1.
- Fe-enterobactin [extracellular space] + H+ [periplasm] => H+ [cytosol] + Fe-enterobactin [periplasm]. Fe-enterobactin transport via ton system (extracellular), encoded by WP_036634963.1 and WP_051909400.1 and WP_081880248.1.
- Ferulate [extracellular space] <=> Ferulate [periplasm]. Ferulate transport via diffusion  extracellular to periplasm, no gene assigned.
- Guanine [extracellular space] <=> Guanine [periplasm]. Guanine transport via diffusion (extracellular to periplasm), encoded by WP_051909803.1.
- 4-Hydroxyphenylacetate [extracellular space] <=> 4-Hydroxyphenylacetate [periplasm]. 4-hydroxyphenylacetate transport via diffusion (extracellular to periplasm), encoded by WP_036638281.1.
- KDO(2)-lipid IV(A) [periplasm] => KDO(2)-lipid IV(A) [extracellular space]. KDO(2)-lipid IV A transport via vector (periplasm to extracellular), no gene assigned.
- Nitrogen [extracellular space] <=> Nitrogen [periplasm]. Nitrogen exchange, diffusion (extra-organism to periplasm), encoded by WP_051909803.1.
- Oxalate [extracellular space] <=> Oxalate [periplasm]. Oxalate:Formate antiporter (extracellular to periplasm), encoded by WP_051909803.1.
- Toluene [extracellular space] <=> Toluene [periplasm]. Toluene  outer membrane porin transport, encoded by WP_051909803.1.
- Novobiocin [extracellular space] <=> Novobiocin [periplasm]. Novobiocin transport via diffusion (extracellular to periplasm), spontaneous (no gene).
- H+ [periplasm] + Novobiocin [periplasm] => H+ [cytosol] + Novobiocin [extracellular space]. Novobiocin transport via TolC system, encoded by WP_036635649.1 and WP_036639564.1 and WP_081880449.1.
- Rifampin [extracellular space] <=> Rifampin [periplasm]. Rifampin transport via diffusion (extracellular to periplasm), spontaneous (no gene).
- H+ [periplasm] + Rifampin [periplasm] => H+ [cytosol] + Rifampin [extracellular space]. Rifampin transport via TolC system, encoded by WP_036635649.1 and WP_036639564.1 and WP_081880449.1.